Alkal2
Organism: Rattus norvegicus
Protein name: ALK and LTK ligand 2

Receptors in cell-cell communication lists:
Alk: listed by ConnectomeDB2025; inferred from the human pair; PMID 26630010, 34646012
Ltk: listed by ConnectomeDB2025; inferred from the human pair; PMID 26630010, 34646012